NAD(+) biosynthesis in Parastrongyloides trichosuri

Class: Cofactor biosynthesis. Proteins placed by automatic annotation (unreviewed entries).

Sub-pathway: nicotinamide D-ribonucleotide from 5-phospho-alpha-D-ribose 1-diphosphate and nicotinamide
Step 1 of 1: nicotinamide phosphoribosyltransferase (EC 2.4.2.12). Genes: A0A0N4ZCK9
  beta-nicotinamide D-ribonucleotide + diphosphate = 5-phospho-alpha-D-ribose 1-diphosphate + nicotinamide + H(+) [RHEA:16149]

Sub-pathway: nicotinate D-ribonucleotide from nicotinate
Step 1 of 1: nicotinate phosphoribosyltransferase (EC 6.3.4.21). Genes: A0A0N4ZVK2, A0A0N5A747
  5-phospho-alpha-D-ribose 1-diphosphate + nicotinate + ATP + H2O = nicotinate beta-D-ribonucleotide + ADP + phosphate + diphosphate [RHEA:36163]

Sub-pathway: deamido-NAD(+) from nicotinate D-ribonucleotide
Step 1 of 1: nicotinate-nucleotide adenylyltransferase (EC 2.7.7.18); nicotinamide-nucleotide adenylyltransferase (EC 2.7.7.1). Genes: A0A0N4ZTR3
  nicotinate beta-D-ribonucleotide + ATP + H(+) = deamido-NAD(+) + diphosphate [RHEA:22860]
  beta-nicotinamide D-ribonucleotide + ATP + H(+) = diphosphate + NAD(+) [RHEA:21360]

Sub-pathway: NAD(+) from deamido-NAD(+) (L-Gln route)
Step 1 of 1: NAD(+) synthase (glutamine-hydrolyzing) (EC 6.3.5.1). Genes: A0A0N4Z5Y9
  deamido-NAD(+) + L-glutamine + ATP + H2O = L-glutamate + AMP + diphosphate + NAD(+) + H(+) [RHEA:24384]

Sub-pathway: quinolinate from L-kynurenine
Step 1 of 3: kynurenine 3-monooxygenase (EC 1.14.13.9). Genes: A0A0N4Z5L6
  L-kynurenine + NADPH + O2 + H(+) = 3-hydroxy-L-kynurenine + NADP(+) + H2O [RHEA:20545]
Step 2 of 3: kynureninase (EC 3.7.1.3). Genes: A0A0N4ZQT2
  L-kynurenine + H2O = anthranilate + L-alanine + H(+) [RHEA:16813]
  3-hydroxy-L-kynurenine + H2O = 3-hydroxyanthranilate + L-alanine + H(+) [RHEA:25143]
Step 3 of 3: 3-hydroxyanthranilate 3,4-dioxygenase (EC 1.13.11.6). Genes: A0A0N5A2R5
  3-hydroxyanthranilate + O2 = (2Z,4Z)-2-amino-3-carboxymuconate 6-semialdehyde [RHEA:17953]
